Nucleocytoplasmic transport - Pestalotiopsis fici
KEGG pathway pfy03013
Organism: Pestalotiopsis fici (Eukaryotes > Fungi > Ascomycetes > Sordariomycetes)
Genes are placed on KEGG's reference pathway by orthology. The organism may not use every step.
Class: Genetic Information Processing > Translation

The exchange of molecules between the nucleus and cytoplasm is mediated through nuclear pore complexes (NPCs) embedded in the nuclear envelope. The NPC is composed of highly conserved, distinct structural modules: the inner pore ring, the cytoplasmic and nuclear rings as well as the cytoplasmic filaments and the nuclear basket. Nuclear transport receptors (e.g. importins and exportins) mediate translocation of cargos through the NPC. Cargo proteins harbouring a nuclear export signal (NES) bind to exportins and Ran-GTP to form an export complex in the nucleoplasm. Nuclear export of bulk mRNA is provided by the non-karyopherin transport proteins TAP-p15 in a Ran-GTP-independent manner. Several EJC factors are known to function in mRNA export.

## Genes
* PFICI_09461: hypothetical protein [K18723]
* PFICI_07278: ATP-dependent RNA helicase dbp-5 [K18655; EC 5.6.2.7]
* PFICI_05883: hypothetical protein [K14298]
* PFICI_06005: Poly(A)+ RNA export protein [K14298]
* PFICI_10138: hypothetical protein [K14297]
* PFICI_00618: hypothetical protein [K14319]
* PFICI_07081: SUMO-conjugating enzyme ubc9 [K10577]
* PFICI_14143: Protein transport protein sec-13 [K14004]
* PFICI_01949: hypothetical protein [K14301]
* PFICI_06448: hypothetical protein [K14300]
* PFICI_04517: hypothetical protein [K14299]
* PFICI_14486: hypothetical protein [K25129]
* PFICI_01559: hypothetical protein [K14306]
* PFICI_14587: hypothetical protein [K14307]
* PFICI_13768: hypothetical protein [K14308]
* PFICI_12167: hypothetical protein [K14310]
* PFICI_12469: hypothetical protein [K14311]
* PFICI_04825: hypothetical protein [K14312]
* PFICI_11417: hypothetical protein [K14309]
* PFICI_04027: hypothetical protein [K14315]
* PFICI_03543: hypothetical protein [K18725]
* PFICI_08060: hypothetical protein [K18724]
* PFICI_05390: hypothetical protein [K20724]
* PFICI_15246: hypothetical protein [K09291]
* PFICI_07670: Importin subunit alpha-1 [K15042]
* PFICI_02931: hypothetical protein [K14293]
* PFICI_07779: hypothetical protein [K18752]
* PFICI_04439: hypothetical protein [K15436]
* PFICI_10241: hypothetical protein [K20221]
* PFICI_05928: hypothetical protein [K20222]
* PFICI_09729: hypothetical protein [K20223]
* PFICI_05076: hypothetical protein [K20224]
* PFICI_13300: hypothetical protein [K25201]
* PFICI_09411: Exportin-1 [K14290]
* PFICI_08092: hypothetical protein [K18423]
* PFICI_15390: Exportin-T [K14288]
* PFICI_03520: hypothetical protein [K14289]
* PFICI_01454: GTP-binding nuclear protein GSP1/Ran [K07936]
* PFICI_02951: Elongation factor 1-alpha [K03231]
* PFICI_07748: hypothetical protein [K12882]
* PFICI_08021: hypothetical protein [K12883]
* PFICI_12854: 60S ribosomal export protein NMD3 [K07562]
* PFICI_07165: RNA-binding protein C23A1.09 [K12876]
* PFICI_00670: Protein mago nashi [K12877]
* PFICI_11578: ATP-dependent RNA helicase FAL1 [K13025; EC 5.6.2.7]
* PFICI_12990: hypothetical protein [K14324]
* PFICI_10462: hypothetical protein [K14325]
* PFICI_01357: hypothetical protein [K12881]
* PFICI_09430: hypothetical protein [K12881]
* PFICI_06888: Regulator of nonsense transcripts 1 [K14326; EC 5.6.2.5, 5.6.2.3]
* PFICI_05018: hypothetical protein [K14327]
* PFICI_03387: hypothetical protein [K14328]
* PFICI_01438: hypothetical protein [K14284]
* PFICI_12076: hypothetical protein [K14285]
* PFICI_10550: ATP-dependent RNA helicase SUB2 [K12812; EC 5.6.2.7]
* PFICI_01398: hypothetical protein [K13171]
* PFICI_01852: hypothetical protein [K14294]
* PFICI_11764: hypothetical protein [K12878]
* PFICI_04642: hypothetical protein [K12879]
* PFICI_01861: hypothetical protein [K13174]
* PFICI_01536: hypothetical protein [K12880]
